FASLG: predicted functional interactions
Reactome functional interaction network. Organism: Homo sapiens.

FASLG has a predicted functional interaction (classifier score) with ARHGAP9 (0.93), CCL5 (0.93), CCR5 (0.91), CD2 (0.94), CD244 (0.88), CD27 (0.89), CD3E (0.92), CD40LG (0.90), CD48 (0.88), CD5 (0.89), CD6 (0.91), CD8A (0.94), CTLA4 (0.88), CXCL9 (0.91), CXCR3 (0.91), CXCR6 (0.93), EOMES (0.90), FYB1 (0.90), GBP5 (0.89), GPR174 (0.90), GRAP2 (0.94), GZMA (0.91), GZMB (0.90), GZMH (0.89), ICOS (0.91), IFNG (0.91), IL12RB1 (0.89), IL2RB (0.90), IL2RG (0.89), ITGAL (0.91), ITK (0.93), LTA (0.92), P2RY10 (0.89), PRF1 (0.92), PSTPIP1 (0.94), PTPN7 (0.91), SH2D1A (0.90), SIRPG (0.94), SIT1 (0.90), SLA2 (0.91), SLAMF1 (0.90), SLAMF6 (0.94), TBX21 (0.90), TNFSF13B (0.91), TRBC1 (0.91), TRBV7-9 (0.92), TRGC2 (0.88), ZAP70 (0.91), ZNF683 (0.89).